Pathway: Mycolic acid biosynthesis - Kosakonia cowanii
KEGG pathway kco00074
Organism: Kosakonia cowanii (Prokaryotes > Bacteria > Enterobacteria > Kosakonia)
Derived from the reference map by orthology, which does not show that the pathway is active here.
Class: Metabolism > Lipid metabolism

Reactions:
Malonyl-CoA + Acyl-carrier protein => Malonyl-[acyl-carrier protein]. Malonyl-CoA + Acyl-carrier protein <=> CoA + Malonyl-[acyl-carrier protein] (R01626, EC 2.3.1.39). Catalysed by [acyl-carrier-protein] S-malonyltransferase: BWI95_13820, BWI95_14260.
Apo-[acyl-carrier protein] => Acyl-carrier protein. CoA + Apo-[acyl-carrier protein] <=> Adenosine 3',5'-bisphosphate + Acyl-carrier protein (R01625, EC 2.7.8.7). Catalysed by holo-[acyl-carrier protein] synthase: acpS (BWI95_00500), BWI95_13755; enterobactin synthetase component D / holo-[acyl-carrier protein] synthase: BWI95_06460.

Other genes on the map:
/: holo-[acyl-carrier protein] synthase [EC:6.3.2.14 2.7.8.7]
BWI95_13770: acyl carrier protein [K02078]
BWI95_14270: acyl carrier protein [K02078]
